Phenylalanine metabolism - Propioniciclava soli
KEGG pathway psoi00360
Organism: Propioniciclava soli (Prokaryotes > Bacteria > Actinomycetota > Propioniciclava)
Genes are placed on KEGG's reference pathway by orthology. The organism may not use every step.
Only part of this genome's gene assignments is listed here.
Class: Metabolism > Amino acid metabolism

[Reactions]
* 2-Phenylacetamide => Phenylacetic acid. 2-Phenylacetamide + H2O <=> Phenylacetic acid + Ammonia (R02540, EC 3.5.1.4). Catalysed by amidase: PCC79_04285, PCC79_05975.
